Carbohydrate-active enzymes of one genome, by CAZy family (locus or protein name [GenBank protein]).
Glycoside Hydrolases (GH) in 38 proteins; GlycosylTransferases (GT) in 34 proteins; Carbohydrate Esterases (CE) in 3 proteins; Carbohydrate-Binding Modules (CBM) in 8 proteins

GH1 (4): G6O56_21770 [QJX88765.1]; G6O56_05290 [QJX86137.1]; G6O56_17145 (fragment) [QJX89337.1]; G6O56_22790 [QJX88934.1]
GH2 (2): G6O56_05600 (UidA) [QJX86188.1]; G6O56_12245 [QJX87257.1]
GH3 (2): G6O56_07920 (NagZ) [QJX86555.1]; G6O56_01985 (BglX) [QJX85673.1]
GH4 (2): G6O56_15130 (MelA) [QJX87709.1]; G6O56_06240 [QJX86294.1]
GH8 (1): G6O56_17460 (BcsZ) [QJX88074.1]
GH13 (2): G6O56_03075 (AmyA) [QJX85834.1]; G6O56_14460 (TreC) [QJX87604.1]
GH23 (4): G6O56_23940 (MltF) [QJX89106.1]; G6O56_13820 (SltY) [QJX87507.1]; G6O56_07590 (EmtA) [QJX86501.1]; G6O56_20780 (MltC) [QJX89369.1]
GH23+CBM50+CBM50 (1): G6O56_12620 (MltD) [QJX87315.1]
GH24 (3): G6O56_23185 [QJX88993.1]; G6O56_09995 [QJX86894.1]; G6O56_00665 [QJX85455.1]
GH25 (1): G6O56_02190 [QJX85700.1]
GH31 (1): G6O56_09620 [QJX86831.1]
GH32 (1): G6O56_00545 [QJX85438.1]
GH37 (1): G6O56_19065 (TreF) [QJX88325.1]
GH63 (1): G6O56_21390 (YgjK) [QJX88706.1]
GH65 (1): G6O56_04000 (YcjT) [QJX85970.1]
GH73 (1): G6O56_08045 (FlgJ) [QJX86578.1]
GH77 (1): G6O56_19165 (MalQ) [QJX88338.1]
GH102 (1): G6O56_22215 (MltA) [QJX88836.1]
GH103 (1): G6O56_22865 (MltB) [QJX88947.1]
GH186 (2): G6O56_08240 (MdoG) [QJX86609.1]; G6O56_04665 [QJX86054.1]
GHnc (2): G6O56_24690 [QJX89457.1]; G6O56_07970 (YceG) [QJX86563.1]
GT2 (7): G6O56_17900 [QJX88150.1]; G6O56_02400 (WcaA) [QJX85734.1]; G6O56_01315 (ArnC) [QJX85566.1]; G6O56_08235 (MdoH) [QJX86608.1]; G6O56_17865 [QJX88143.1]; G6O56_02420 (WcaE) [QJX85738.1]; G6O56_17470 (BcsA) [QJX88076.1]
GT4 (2): G6O56_17930 [QJX88156.1]; G6O56_02445 (WcaI) [QJX85742.1]
GT5 (1): G6O56_18520 (GlgA) [QJX88248.1]
GT8 (3): G6O56_17920 (WaaO) [QJX88154.1]; G6O56_17905 [QJX88151.1]; G6O56_17915 [QJX88153.1]
GT9 (3): G6O56_17935 (RfaQ) [QJX88157.1]; G6O56_17885 (RfaF) [QJX88147.1]; G6O56_17890 (RfaC) [QJX88148.1]
GT19 (1): G6O56_12775 (LpxB) [QJX87339.1]
GT20 (1): G6O56_07390 (OtsA) [QJX86469.1]
GT26 (1): G6O56_16860 (RffM) [QJX87981.1]
GT28 (1): G6O56_13265 (MurG) [QJX87422.1]
GT30 (1): G6O56_17940 (WaaA) [QJX88158.1]
GT35 (2): G6O56_19160 (MalP) [QJX88337.1]; G6O56_18525 (GlgP) [QJX88249.1]
GT51 (4): G6O56_19275 (MrcA) [QJX88356.1]; G6O56_20145 (MtgA) [QJX88507.1]; G6O56_24145 (PbpC) [QJX89140.1]; G6O56_12950 (MrcB) [QJX87370.1]
GT56 (1): G6O56_16870 (RffT) [QJX87983.1]
GT83 (1): G6O56_01300 (ArnT) [QJX85563.1]
GT119 (2): G6O56_10775 (MrdB) [QJX87014.1]; G6O56_13270 (FtsW) [QJX87423.1]
GT120 (1): G6O56_16865 (WzyE) [QJX87982.1]
GT121 (1): G6O56_17895 [QJX88149.1]
GTnc (1): G6O56_02410 (WcaC) [QJX85736.1]
CE8 (1): G6O56_09920 [QJX86884.1]
CE9 (1): G6O56_10575 (NagA) [QJX86983.1]
CE11 (1): G6O56_13235 (LpxC) [QJX87416.1]
CBM34+GH13 (1): G6O56_11840 (MalZ) [QJX87192.1]
CBM48+GH13 (2): G6O56_18510 (GlgX) [QJX88246.1]; G6O56_18505 (GlgB) [QJX88245.1]
CBM50 (4): G6O56_22630 (NlpD) [QJX88906.1]; G6O56_21975 [QJX88800.1]; G6O56_07000 (MepM) [QJX86415.1]; G6O56_23050 (KbP) [QJX88977.1]

Together, these records describe Shigella sonnei 0401952027.